UMP biosynthesis via de novo pathway in Ralstonia insidiosa

Class: Pyrimidine metabolism. Proteins placed by automatic annotation (unreviewed entries).

Sub-pathway: (S)-dihydroorotate from bicarbonate
Step 1 of 3: carbamoyl-phosphate synthase (glutamine-hydrolyzing) (EC 6.3.5.5); glutaminase (EC 3.5.1.2). Genes: carA (A9Y76_05865, A0A191ZVA6)
  hydrogencarbonate + L-glutamine + 2 ATP + H2O = carbamoyl phosphate + L-glutamate + 2 ADP + phosphate + 2 H(+) [RHEA:18633]
  L-glutamine + H2O = L-glutamate + NH4(+) [RHEA:15889]
Step 1 of 3: carbamoyl-phosphate synthase (glutamine-hydrolyzing) (EC 6.3.5.5); carbamoyl-phosphate synthase (ammonia) (EC 6.3.4.16). Genes: carB (A9Y76_05875, A0A191ZV45)
  hydrogencarbonate + L-glutamine + 2 ATP + H2O = carbamoyl phosphate + L-glutamate + 2 ADP + phosphate + 2 H(+) [RHEA:18633]
  hydrogencarbonate + NH4(+) + 2 ATP = carbamoyl phosphate + 2 ADP + phosphate + 2 H(+) [RHEA:18029]
Step 2 of 3: aspartate carbamoyltransferase (EC 2.1.3.2). Genes: pyrB (A9Y76_03330, A0A191ZTZ5)
  carbamoyl phosphate + L-aspartate = N-carbamoyl-L-aspartate + phosphate + H(+) [RHEA:20013]
Step 3 of 3: dihydroorotase (EC 3.5.2.3). Genes: pyrC (A9Y76_02185, A0A191ZTA6)
  (S)-dihydroorotate + H2O = N-carbamoyl-L-aspartate + H(+) [RHEA:24296]

Sub-pathway: orotate from (S)-dihydroorotate (quinone route)
Step 1 of 1: dihydroorotate dehydrogenase (quinone) (EC 1.3.5.2). Genes: pyrD (A9Y76_06720, A0A192A270)
  (S)-dihydroorotate + a quinone = orotate + a quinol [RHEA:30187]

Sub-pathway: UMP from orotate
Step 1 of 2: orotate phosphoribosyltransferase (EC 2.4.2.10). Genes: pyrE (A9Y76_00320, A0A191ZSE5)
  orotidine 5'-phosphate + diphosphate = orotate + 5-phospho-alpha-D-ribose 1-diphosphate [RHEA:10380]
Step 2 of 2: orotidine-5'-phosphate decarboxylase (EC 4.1.1.23). Genes: pyrF (A9Y76_14645, A0A192A010)
  orotidine 5'-phosphate + H(+) = UMP + CO2 [RHEA:11596]
